Glycogen biosynthesis in Dicaeum eximium

Class: Glycan biosynthesis. Proteins placed by automatic annotation (unreviewed entries).

Member: UTP--glucose-1-phosphate uridylyltransferase (EC 2.7.7.9). Genes: Ugp2 (DICEXI_R03767, A0A7K9JJN9)
  alpha-D-glucose 1-phosphate + UTP + H(+) = UDP-alpha-D-glucose + diphosphate [RHEA:19889]
